Organism: Planobispora longispora. Proteins placed by automatic annotation (unreviewed entries).

Sub-pathway: N(2)-acetyl-L-ornithine from L-glutamate
Step 1 of 4: amino-acid N-acetyltransferase (EC 2.3.1.1); glutamate N-acetyltransferase (EC 2.3.1.35). Genes: argJ (Plo01_55730, A0A8J3W727)
  L-glutamate + acetyl-CoA = N-acetyl-L-glutamate + CoA + H(+) [RHEA:24292]
  N(2)-acetyl-L-ornithine + L-glutamate = N-acetyl-L-glutamate + L-ornithine [RHEA:15349]
Step 2 of 4: acetylglutamate kinase (EC 2.7.2.8). Genes: argB (Plo01_55720, A0A8J3W7Z5)
  N-acetyl-L-glutamate + ATP = N-acetyl-L-glutamyl 5-phosphate + ADP [RHEA:14629]
Step 3 of 4: N-acetyl-gamma-glutamyl-phosphate reductase (EC 1.2.1.38). Genes: argC (Plo01_55740, A0A8J3W7S0)
  N-acetyl-L-glutamate 5-semialdehyde + phosphate + NADP(+) = N-acetyl-L-glutamyl 5-phosphate + NADPH + H(+) [RHEA:21588]
Step 4 of 4: acetylornithine transaminase (EC 2.6.1.11). Genes: argD (Plo01_55710, A0A8J3W7U0)
  N(2)-acetyl-L-ornithine + 2-oxoglutarate = N-acetyl-L-glutamate 5-semialdehyde + L-glutamate [RHEA:18049]

Sub-pathway: carbamoyl phosphate from bicarbonate
Step 1 of 1: carbamoyl-phosphate synthase (glutamine-hydrolyzing) (EC 6.3.5.5). Genes: carA (Plo01_06530, A0A8J3W2D1)
  hydrogencarbonate + L-glutamine + 2 ATP + H2O = carbamoyl phosphate + L-glutamate + 2 ADP + phosphate + 2 H(+) [RHEA:18633]
  L-glutamine + H2O = L-glutamate + NH4(+) [RHEA:15889]
Step 1 of 1: carbamoyl-phosphate synthase (glutamine-hydrolyzing) (EC 6.3.5.5); carbamoyl-phosphate synthase (ammonia) (EC 6.3.4.16). Genes: carB (Plo01_06520, A0A8J3W3E5)
  hydrogencarbonate + L-glutamine + 2 ATP + H2O = carbamoyl phosphate + L-glutamate + 2 ADP + phosphate + 2 H(+) [RHEA:18633]
  hydrogencarbonate + NH4(+) + 2 ATP = carbamoyl phosphate + 2 ADP + phosphate + 2 H(+) [RHEA:18029]

Sub-pathway: L-arginine from L-ornithine and carbamoyl phosphate
Step 2 of 3: argininosuccinate synthase (EC 6.3.4.5). Genes: argG (Plo01_03360, A0A8J3W2M0)
  L-citrulline + L-aspartate + ATP = 2-(N(omega)-L-arginino)succinate + AMP + diphosphate + H(+) [RHEA:10932]
Step 3 of 3: argininosuccinate lyase (EC 4.3.2.1). Genes: argH (Plo01_55680, A0A8J3RQ63)
  2-(N(omega)-L-arginino)succinate = fumarate + L-arginine [RHEA:24020]

Not placed at a step:
Other members. Genes: argR (Plo01_55690, A0A8J3RQ26)

Pathway: L-arginine biosynthesis (amino-acid biosynthesis) in Planobispora longispora.
